# Redox homeostasis > thiol-based redox regulation > thioredoxin reductase activities

Organism: Chlamydomonas reinhardtii
Source: MapMan bin assignment (PLAZA 5.0)

Redox homeostasis > thiol-based redox regulation > thioredoxin reductase activities > NADPH-dependent thioredoxin reductase (3):
CHLRE_01g054150v5 CHLRE_02g098850v5 CHLRE_07g355600v5

Redox homeostasis > thiol-based redox regulation > thioredoxin reductase activities > ferredoxin-dependent thioredoxin reductase (FTR) complex (2):
CHLRE_16g687294v5, CHLRE_03g193950v5

Identifier: 10.4.1
Parent bin: Redox homeostasis > thiol-based redox regulation
Child terms with annotated genes: Redox homeostasis > thiol-based redox regulation > thioredoxin reductase activities > NADPH-dependent thioredoxin reductase (3); Redox homeostasis > thiol-based redox regulation > thioredoxin reductase activities > ferredoxin-dependent thioredoxin reductase (FTR) complex (2)
